Organism: Eucalyptus grandis
Source: MapMan bin assignment (PLAZA 5.0)

Factor (1):
- LOC104424323 (CDGSH iron-sulfur domain-containing protein NEET)

MapMan bin: Coenzyme metabolism > iron-sulfur cluster assembly machinery > plastid-to-cytosol iron-sulfur cluster transfer
Identifier: 7.11.4
Parent bin: Coenzyme metabolism > iron-sulfur cluster assembly machinery
Child terms with annotated genes: Coenzyme metabolism > iron-sulfur cluster assembly machinery > plastid-to-cytosol iron-sulfur cluster transfer > transfer factor (NEET) (1)
